A KEGG organism pathway
Organism: Niveibacterium terrae (Prokaryotes > Bacteria > Betaproteobacteria > Niveibacterium)
Projected from a reference pathway through KEGG orthologs, so not all of it need apply to this organism.
Only part of this genome's gene assignments is listed here.

Genes:
pnp (ACHFB9_15350): polyribonucleotide nucleotidyltransferase [K00962; EC 2.7.7.8]
ruvC (ACHFB9_02295): crossover junction endodeoxyribonuclease RuvC [K01159; EC 3.1.21.10]
dnaB (ACHFB9_15345): replicative DNA helicase [K02314; EC 5.6.2.3]
dnaG (ACHFB9_03920): DNA primase [K02316; EC 2.7.7.101]
polA (ACHFB9_02500): DNA polymerase I [K02335; EC 2.7.7.7]
dnaE (ACHFB9_13780): DNA polymerase III subunit alpha [K02337; EC 2.7.7.7]
dnaN (ACHFB9_00015): DNA polymerase III subunit beta [K02338; EC 2.7.7.7]
holB (ACHFB9_08805): DNA polymerase III subunit delta' [K02341; EC 2.7.7.7]
dnaX (ACHFB9_03725): DNA polymerase III subunit gamma/tau [K02343; EC 2.7.7.7]
priB (ACHFB9_15010): primosomal replication protein N [K02686]
ssb (ACHFB9_07560): single-strand DNA-binding protein [K03111]
ssb (ACHFB9_17485): single-strand DNA-binding protein [K03111]
ruvB (ACHFB9_02365): holliday junction DNA helicase RuvB [K03551; EC 5.6.2.4]
recA (ACHFB9_00160): recombination protein RecA [K03553]
recX (ACHFB9_00155): regulatory protein [K03565]
recD (ACHFB9_09105): exodeoxyribonuclease V alpha subunit [K03581; EC 3.1.11.5]
recB (ACHFB9_09100): exodeoxyribonuclease V beta subunit [K03582; EC 3.1.11.5]
recC (ACHFB9_09095): exodeoxyribonuclease V gamma subunit [K03583; EC 3.1.11.5]
recO (ACHFB9_14350): DNA repair protein RecO (recombination protein O) [K03584]
recN (ACHFB9_11470): DNA repair protein RecN (Recombination protein N) [K03631]
recQ (ACHFB9_04835): ATP-dependent DNA helicase RecQ [K03654; EC 5.6.2.4]
recG (ACHFB9_15645): ATP-dependent DNA helicase RecG [K03655; EC 5.6.2.4]
recJ (ACHFB9_08140): single-stranded-DNA-specific exonuclease [K07462; EC 3.1.-.-]

Name of this pathway: Homologous recombination - Niveibacterium terrae
KEGG pathway ntb03440
Class: Genetic Information Processing > Replication and repair
